A KEGG organism pathway
Organism: Lysinibacillus macroides (Prokaryotes > Bacteria > Bacilli > Lysinibacillus)
The steps and any description are KEGG's general ones. This genome's genes are matched to them by orthology.

Interactions and regulation (reference wiring, genes placed by orthology)
- Key: -> activation, -| inhibition, => induced expression, =| repressed expression, --- binding, -+- dissociation, ..> indirect effect, -/- lost interaction, ... state change.
- Sulfate/Thiosulfate is linked to the complex of I6G82_01285 [cysA] + cysW + cysT (relation type not given)
- Orthophosphate is linked to the complex of I6G82_05025 [pstB] + pstA + pstC + I6G82_05010 [pstS] (relation type not given)
- L-Glutamine is linked to the complex of I6G82_16990 [glnQ]/I6G82_17365 [glnQ] + I6G82_16995 [glnP]/I6G82_17370 [glnP] + I6G82_17000 [glnH]/I6G82_17375 [glnH] (relation type not given)
- Taurine is linked to I6G82_17725 [tauB] (relation type not given)
- Alkanesulfonate is linked to the complex of I6G82_14340 [ssuB] + I6G82_14325 [ssuC]/I6G82_14330 [ssuC] + I6G82_14335 [ssuA] (relation type not given)
- Hemine is linked to I6G82_23720 [hrtA] (relation type not given)
- Spermidine/Putrescine is linked to the complex of I6G82_14370 [potA] + I6G82_14375 [potB] + I6G82_14380 [potC] + I6G82_14385 [potD] (relation type not given)
- Fe3+ is linked to the complex of I6G82_17875 [afuC] + I6G82_17880 [afuB] + I6G82_17870 [afuA] (relation type not given)
- Molybdate is linked to the complex of modB + modA (relation type not given)
- L-Cystine is linked to the complex of I6G82_19425 [tcyN] + I6G82_19420 [tcyM] + I6G82_19415 [tcyL] + I6G82_19410 [tcyK] (relation type not given)
- Bacitracin is linked to the complex of I6G82_17605 [bceA]/I6G82_19780 [bceA] + I6G82_17600 [bceB]/I6G82_19785 [bceB] (relation type not given)
- L-Arginine/L-Lysine/L-Histidine is linked to the complex of I6G82_17750 [artP] + I6G82_17745 [artQ] + I6G82_17740 [artR] (relation type not given)
- S-Methyl-L-cysteine is linked to the complex of I6G82_03780 [yxeO] + I6G82_03785 [yxeN] + I6G82_03790 [yxeM] (relation type not given)
- Maltose/Maltodextrin is linked to I6G82_00305 [msmX] (relation type not given)
- Betaine/Choline/L-Proline is linked to the complex of I6G82_11910 [proV] + I6G82_11915 [proW] + I6G82_05530 [proX]/I6G82_11920 [proX]/I6G82_14630 [proX] (relation type not given)
- Betaine/Choline/L-Proline is linked to the complex of I6G82_09760 [opuA] + I6G82_09755 [opuC] (relation type not given)
- Galactose oligosaccharide/Cyclomaltodextrin/Maltodextrin is linked to I6G82_00305 [msmX] (relation type not given)
- L-Lysine is linked to the complex of I6G82_07565 [lysY] + I6G82_07560 [lysX2] + I6G82_07555 [lysX1] (relation type not given)
- L-Valine/L-Leucine/L-Isoleucine is linked to the complex of I6G82_19540 [livF] + I6G82_19535 [livG] + I6G82_19530 [livM] + I6G82_19525 [livH] + I6G82_19520 [livK] (relation type not given)
- Melibiose/Raffinose/Isomaltotriose is linked to I6G82_00305 [msmX] (relation type not given)
- Mannitol/D-Sorbitol is linked to I6G82_00305 [msmX] (relation type not given)
- D-Methionine is linked to the complex of I6G82_01015 [metN]/I6G82_16070 [metN] + I6G82_01020 [metI]/I6G82_16075 [metI] + I6G82_01025 [metQ]/I6G82_16065 [metQ] (relation type not given)
- Sucrose/Maltose/alpha,alpha-Trehalose is linked to I6G82_00305 [msmX] (relation type not given)
- Oligopeptide is linked to the complex of I6G82_13670 [oppF] + I6G82_13675 [oppD] + I6G82_13680 [oppC] + I6G82_13685 [oppB] + I6G82_13690 [oppA] (relation type not given)
- Nickel(2+) is linked to the complex of I6G82_11195 [nikE] + I6G82_11200 [nikD] + I6G82_11205 [nikC] + I6G82_11210 [nikB] + nikA (relation type not given)
- Cellobiose is linked to I6G82_00305 [msmX] (relation type not given)
- alpha-1,5-L-Arabinobiose/alpha-1,5-L-Arabinotriose/alpha-1,5-L-Arabinotetraose is linked to I6G82_00305 [msmX] (relation type not given)
- Chitobiose is linked to I6G82_00305 [msmX] (relation type not given)
- Coelichelin/Fe-enterobactin is linked to the complex of I6G82_11870 [fagD] + I6G82_11875 [fepD] + I6G82_11885 [fepC] + I6G82_11880 [fepG] (relation type not given)
- D-Glucose/D-Mannose is linked to I6G82_00305 [msmX] (relation type not given)
- Adenosine/Inosine/Uridine is linked to the complex of I6G82_13015 [bmpA] + I6G82_13000 [nupC] + I6G82_13010 [nupA] + I6G82_13005 [nupB] (relation type not given)
- Zinc cation is linked to the complex of I6G82_04750 [znuC] + I6G82_04755 [znuB] + I6G82_01825 [znuA] (relation type not given)
- Zinc cation/Manganese/Fe2+ is linked to the complex of I6G82_06315 [troB] + I6G82_06325 [troD] + I6G82_06320 [troC] + I6G82_06310 [troA] (relation type not given)
- AI-2/D-Ribose/D-Xylose is linked to the complex of I6G82_12045 [rbsA]/I6G82_12750 [rbsA] + I6G82_12040 [rbsC]/I6G82_12745 [rbsC] + I6G82_12050 [rbsB]/I6G82_12755 [rbsB] (relation type not given)
- Cobalt ion is linked to the complex of cbiQ + I6G82_05905 [cbiM] + I6G82_05890 [cbiO] + I6G82_05900 [cbiN] (relation type not given)
- Nickel is linked to the complex of cbiQ + I6G82_05905 [cbiM] + I6G82_05890 [cbiO] (relation type not given)
- Biotin is linked to I6G82_05830 [bioY]/I6G82_09255 [bioY]/I6G82_22070 [bioY] (relation type not given)
- Biotin is linked to the complex of I6G82_04400 [ecfT]/I6G82_19950 [ecfT] + I6G82_19940 [ecfA1] + I6G82_05830 [bioY]/I6G82_09255 [bioY]/I6G82_22070 [bioY] + I6G82_19945 [ecfA2] (relation type not given)

Genes
- I6G82_01300: sulfate ABC transporter substrate-binding protein [K23163]
- cysT (I6G82_01295): sulfate ABC transporter permease subunit CysT [K02046]
- cysW (I6G82_01290): sulfate ABC transporter permease subunit CysW [K02047]
- I6G82_01285: sulfate/molybdate ABC transporter ATP-binding protein [K02045; EC 7.3.2.3]
- I6G82_17725: ATP-binding cassette domain-containing protein [K10831; EC 7.6.2.7]
- I6G82_14335: aliphatic sulfonate ABC transporter substrate-binding protein [K15553]
- I6G82_14325: ABC transporter permease [K15554]
- I6G82_14330: ABC transporter permease [K15554]
- I6G82_14340: ABC transporter ATP-binding protein [K15555; EC 7.6.2.14]
- modA (I6G82_06435): molybdate ABC transporter substrate-binding protein [K02020]
- modB (I6G82_06430): molybdate ABC transporter permease subunit [K02018]
- I6G82_17870: extracellular solute-binding protein [K02012]
- I6G82_17880: iron ABC transporter permease [K02011]
- I6G82_17875: ABC transporter ATP-binding protein [K02010; EC 7.2.2.7]
- I6G82_14385: ABC transporter substrate-binding protein [K11069]
- I6G82_14380: ABC transporter permease [K11070]
- I6G82_14375: ABC transporter permease [K11071]
- I6G82_14370: ABC transporter ATP-binding protein [K11072; EC 7.6.2.11]
- I6G82_05530: glycine/betaine ABC transporter [K02002]
- I6G82_11920: glycine betaine ABC transporter substrate-binding protein [K02002]
- I6G82_14630: glycine betaine ABC transporter substrate-binding protein [K02002]
- I6G82_11915: proline/glycine betaine ABC transporter permease [K02001]
- I6G82_11910: glycine betaine/L-proline ABC transporter ATP-binding protein [K02000; EC 7.6.2.9]
- I6G82_09755: ABC transporter permease/substrate-binding protein [K05845]
- I6G82_09760: ABC transporter ATP-binding protein [K05847; EC 7.6.2.9]
- I6G82_00305: ABC transporter ATP-binding protein [K10112; EC 7.5.2.-]
- I6G82_13015: BMP family protein [K07335]
- I6G82_13005: ABC transporter permease [K23535]
- I6G82_13000: ABC transporter permease [K23536]
- I6G82_13010: ABC transporter ATP-binding protein [K23537]
- I6G82_12050: substrate-binding domain-containing protein [K10439]
- I6G82_12755: sugar ABC transporter substrate-binding protein [K10439]
- I6G82_12040: ABC transporter permease [K10440]
- I6G82_12745: ABC transporter permease [K10440]
- I6G82_12045: sugar ABC transporter ATP-binding protein [K10441; EC 7.5.2.7]
- I6G82_12750: sugar ABC transporter ATP-binding protein [K10441; EC 7.5.2.7]
- I6G82_05010: PstS family phosphate ABC transporter substrate-binding protein [K02040]
- pstC (I6G82_05015): phosphate ABC transporter permease subunit PstC [K02037]
- pstA (I6G82_05020): phosphate ABC transporter permease PstA [K02038]
- I6G82_05025: phosphate ABC transporter ATP-binding protein [K02036; EC 7.3.2.1]
- I6G82_17000: basic amino acid ABC transporter substrate-binding protein [K10036]
- I6G82_17375: transporter substrate-binding domain-containing protein [K10036]
- I6G82_16995: amino acid ABC transporter permease [K10037]
- I6G82_17370: amino acid ABC transporter permease [K10037]
- I6G82_16990: amino acid ABC transporter ATP-binding protein [K10038; EC 7.4.2.1]
- I6G82_17365: amino acid ABC transporter ATP-binding protein [K10038; EC 7.4.2.1]
- I6G82_19410: transporter substrate-binding domain-containing protein [K16957]
- I6G82_19415: amino acid ABC transporter permease [K16958]
- I6G82_19420: amino acid ABC transporter permease [K16959]
- I6G82_19425: amino acid ABC transporter ATP-binding protein [K16960; EC 7.4.2.1]
- I6G82_03790: amino acid ABC transporter substrate-binding protein [K16961]
- I6G82_03785: amino acid ABC transporter permease [K16962]
- I6G82_03780: amino acid ABC transporter ATP-binding protein [K16963]
- I6G82_17750: transporter substrate-binding domain-containing protein [K23059]
- I6G82_17745: amino acid ABC transporter permease [K17077]
- I6G82_17740: amino acid ABC transporter ATP-binding protein [K23060; EC 7.4.2.1]
- I6G82_07555: transporter substrate-binding domain-containing protein [K17073]
- I6G82_07560: amino acid ABC transporter permease [K17074]
- I6G82_07565: amino acid ABC transporter ATP-binding protein [K17076]
- I6G82_19520: ABC transporter substrate-binding protein [K01999]
- I6G82_19525: branched-chain amino acid ABC transporter permease [K01997]
- I6G82_19530: branched-chain amino acid ABC transporter permease [K01998]
- I6G82_19535: ABC transporter ATP-binding protein [K01995]
- I6G82_19540: ABC transporter ATP-binding protein [K01996]
- I6G82_01025: MetQ/NlpA family ABC transporter substrate-binding protein [K02073]
- I6G82_16065: MetQ/NlpA family ABC transporter substrate-binding protein [K02073]
- I6G82_01020: ABC transporter permease [K02072]
- I6G82_16075: ABC transporter permease [K02072]
- I6G82_01015: methionine ABC transporter ATP-binding protein [K02071]
- I6G82_16070: ATP-binding cassette domain-containing protein [K02071]
- I6G82_13690: peptide ABC transporter substrate-binding protein [K15580]
- I6G82_13685: ABC transporter permease [K15581]
- I6G82_13680: ABC transporter permease [K15582]
- I6G82_13675: ABC transporter ATP-binding protein [K15583]
- I6G82_13670: ABC transporter ATP-binding protein [K10823]
- nikA (I6G82_11215): nickel ABC transporter, nickel/metallophore periplasmic binding protein [K15584]
- I6G82_11210: ABC transporter permease [K15585]
- I6G82_11205: ABC transporter permease subunit [K15586]
- I6G82_11200: ABC transporter ATP-binding protein [K15587; EC 7.2.2.11]
- I6G82_11195: ABC transporter ATP-binding protein [K10824; EC 7.2.2.11]
- I6G82_11870: iron-siderophore ABC transporter substrate-binding protein [K25286]
- I6G82_11875: iron ABC transporter permease [K23186]
- I6G82_11880: iron chelate uptake ABC transporter family permease subunit [K23187]
- I6G82_11885: ABC transporter ATP-binding protein [K23188; EC 7.2.2.17, 7.2.2.-]
- I6G82_01825: zinc ABC transporter substrate-binding protein [K09815]
- I6G82_04755: metal ABC transporter permease [K09816]
- I6G82_04750: metal ABC transporter ATP-binding protein [K09817; EC 7.2.2.20]
- I6G82_06310: zinc ABC transporter substrate-binding protein [K11707]
- I6G82_06320: metal ABC transporter permease [K11708]
- I6G82_06325: metal ABC transporter permease [K11709]
- I6G82_06315: metal ABC transporter ATP-binding protein [K11710; EC 7.2.2.5]
- I6G82_05900: energy-coupling factor ABC transporter substrate-binding protein [K02009]
- I6G82_05905: energy-coupling factor ABC transporter permease [K02007]
- cbiQ (I6G82_05895): cobalt ECF transporter T component CbiQ [K02008]
- I6G82_05890: ATP-binding cassette domain-containing protein [K02006]
- I6G82_05830: biotin transporter BioY [K03523]
- I6G82_09255: biotin transporter BioY [K03523]
- I6G82_22070: biotin transporter BioY [K03523]
- I6G82_04400: energy-coupling factor transporter transmembrane protein EcfT [K16785]
- I6G82_19950: energy-coupling factor transporter transmembrane protein EcfT [K16785]
- I6G82_19940: energy-coupling factor ABC transporter ATP-binding protein [K16786; EC 7.-.-.-]
- I6G82_19945: energy-coupling factor ABC transporter ATP-binding protein [K16787; EC 7.-.-.-]
- I6G82_08240: ABC transporter permease [K11051]
- I6G82_08245: ABC transporter ATP-binding protein [K11050]
- I6G82_23720: ABC transporter ATP-binding protein [K09814; EC 7.6.2.-]
- I6G82_17600: ABC transporter permease [K11632]
- I6G82_19785: ABC transporter permease [K11632]
- I6G82_17605: ABC transporter ATP-binding protein [K11631]
- I6G82_19780: ABC transporter ATP-binding protein [K11631]
- I6G82_07870: ABC transporter ATP-binding protein [K20459]
- I6G82_07865: ABC transporter permease subunit [K19341]
- I6G82_14895: ABC transporter permease [K09811]
- ftsE (I6G82_14900): cell division ATP-binding protein FtsE [K09812]
- I6G82_21370: ABC transporter permease [K16918]
- I6G82_21365: ABC transporter ATP-binding protein [K16920]
- I6G82_03550: ABC transporter ATP-binding protein [K14698; EC 7.-.-.-]
- I6G82_03545: ABC transporter ATP-binding protein [K14699; EC 7.-.-.-]
- I6G82_06480: ABC transporter ATP-binding protein [K18889]
- I6G82_06485: ABC transporter ATP-binding protein [K18890]
- I6G82_10640: ABC transporter ATP-binding protein [K18104; EC 7.6.2.2]
- I6G82_16735: ABC transporter ATP-binding protein [K18104; EC 7.6.2.2]
- I6G82_08795: ABC transporter ATP-binding protein [K18887]
- I6G82_16390: ABC transporter ATP-binding protein [K18887]
- I6G82_08790: ABC transporter ATP-binding protein [K18888]
- I6G82_16385: ABC transporter ATP-binding protein [K18888]
- abc-f (I6G82_20775): ABC-F type ribosomal protection protein [K18231]
- abc-f (I6G82_20985): ABC-F type ribosomal protection protein [K18231]

This pathway is ABC transporters - Lysinibacillus macroides.
KEGG pathway lmac02010
Class: Environmental Information Processing > Membrane transport
